One subsystem of 2126346.6 (emmamglass/ProbioticsAndWomensHealth), a genome-scale metabolic model of Peterkaempfera bronchialis: 5 reactions and 6 genes.
The model file names no subsystems; reactions are grouped by the subsystem or pathway that their identifiers have in BiGG, VMH, KEGG or MetaCyc, so a group may be only a fragment of its pathway.
The model names genes by KEGG entries, such as psuu:Psuf_000870. These are probably homologs, not this organism's own genes.

- (25R)-3alpha,7alpha-Dihydroxy-5beta-cholestanoyl-CoA <-> (25S)-3alpha,7alpha-Dihydroxy-5beta-cholestanoyl-CoA in the cytosol. 3alpha,7alpha-dihydroxy-5beta-cholestanoyl-CoA 25-epimerase (EC 5.1.99.4), encoded by psuu:Psuf_000870 or stri:C7M71_027970 or stri:C7M71_000640 or rmr:Rmar_2199 or nmo:Nmlp_2880.
- (25R)-3alpha,7alpha,12alpha-Trihydroxy-5beta-cholestan-26-oyl-CoA <-> (25S)-3alpha,7alpha,12alpha-Trihydroxy-5beta-cholestan-26-oyl-CoA in the cytosol. 3alpha,7alpha,12alpha-trihydroxy-5beta-cholestan-26-oyl-CoA25-epimerase (EC 5.1.99.4), encoded by psuu:Psuf_000870 or stri:C7M71_027970 or stri:C7M71_000640 or rmr:Rmar_2199 or nmo:Nmlp_2880.
- H2O + 3alpha,7alpha-Dihydroxy-5beta-cholest-24-enoyl-CoA <-> 3alpha,7alpha,24-Trihydroxy-5beta-cholestanoyl-CoA in the cytosol. 3Alpha,7Alpha,24-Trihydroxy-5Beta-Cholestanoyl-Coa Hydro-Lyase [3Alpha,7Alpha-Dihydroxy-5Beta-Cholest-24-Enoyl-Coa-Forming] (EC 4.2.1.107), encoded by pcay:FRD00_09620.
- (24R,25R)-3alpha,7alpha,12alpha,24-Tetrahydroxy-5beta-cholestan-26- oyl-CoA <-> H2O + 3alpha,7alpha,12alpha-Trihydroxy-5beta-cholest-24-enoyl-CoA in the cytosol. (24R,25R)-3alpha,7alpha,12alpha,24-tetrahydroxy-5beta-cholestanoyl-CoA hydro-lyase (EC 4.2.1.107), encoded by pcay:FRD00_09620.
- NAD + (24R,25R)-3alpha,7alpha,12alpha,24-Tetrahydroxy-5beta-cholestan-26- oyl-CoA <-> 3alpha,7alpha,12alpha-Trihydroxy-5beta-24-oxocholestanoyl-CoA + NADH + H+ in the cytosol. 3alpha,7alpha,12alpha,24-tetrahydroxy-5beta-cholestanoyl-CoA:NAD+ oxidoreductase (EC 1.1.1.35), encoded by pcay:FRD00_09620.

Subsystem: Primary bile acid biosynthesis